L-methionine biosynthesis via salvage pathway in Rhodoferax saidenbachensis

Class: Amino-acid biosynthesis. Proteins placed by automatic annotation (unreviewed entries).

Other members. Genes: RS694_18865 (A0A1P8KEK2)
